Arginine biosynthesis - Leptospira biflexa serovar Patoc Patoc 1 (Paris)
KEGG pathway lbi00220
Organism: Leptospira biflexa serovar Patoc Patoc 1 (Paris) (Prokaryotes > Bacteria > Spirochaetota > Leptospira)
Projected from a reference pathway through KEGG orthologs, so not all of it need apply to this organism.
Class: Metabolism > Amino acid metabolism

Ornithine biosynthesis, glutamate => ornithine (module M00028, complete in this genome)
1. L-Glutamate => N-Acetyl-L-glutamate. Acetyl-CoA + L-Glutamate <=> CoA + N-Acetyl-L-glutamate (R00259, EC 2.3.1.1). Catalysed by amino-acid N-acetyltransferase: LEPBI_I0042; glutamate N-acetyltransferase / amino-acid N-acetyltransferase: argJ (LEPBI_I3228); bifunctional N-acetylglutamate synthase/kinase: LEPBI_I1793.
2. N-Acetyl-L-glutamate => N-Acetyl-L-glutamate 5-phosphate. ATP + N-Acetyl-L-glutamate <=> ADP + N-Acetyl-L-glutamate 5-phosphate (R02649, EC 2.7.2.8). Catalysed by acetylglutamate kinase: argB (LEPBI_II0170); bifunctional N-acetylglutamate synthase/kinase: LEPBI_I1793.
3. N-Acetyl-L-glutamate 5-phosphate => N-Acetyl-L-glutamate 5-semialdehyde. N-Acetyl-L-glutamate 5-semialdehyde + Orthophosphate + NADP+ <=> N-Acetyl-L-glutamate 5-phosphate + NADPH + H+ (R03443, EC 1.2.1.38). Catalysed by N-acetyl-gamma-glutamyl-phosphate reductase: argC (LEPBI_I1483).
4. N-Acetyl-L-glutamate 5-semialdehyde => N-Acetylornithine. N-Acetylornithine + 2-Oxoglutarate <=> N-Acetyl-L-glutamate 5-semialdehyde + L-Glutamate (R02283, EC 2.6.1.11). Catalysed by acetylornithine/N-succinyldiaminopimelate aminotransferase: argD (LEPBI_I2316).
5. N-Acetylornithine <=> L-Ornithine. N-Acetylornithine + L-Glutamate <=> L-Ornithine + N-Acetyl-L-glutamate (R02282, EC 2.3.1.35). Catalysed by glutamate N-acetyltransferase / amino-acid N-acetyltransferase: argJ.

Arginine biosynthesis, ornithine => arginine (module M00844, complete in this genome)
1. Carbamoyl phosphate + L-Ornithine => L-Citrulline. Carbamoyl phosphate + L-Ornithine <=> Orthophosphate + L-Citrulline (R01398, EC 2.1.3.3). Catalysed by ornithine carbamoyltransferase: argF (LEPBI_I2432).
2. L-Citrulline + L-Aspartate => N-(L-Arginino)succinate. ATP + L-Citrulline + L-Aspartate <=> AMP + Diphosphate + N-(L-Arginino)succinate (R01954, EC 6.3.4.5). Catalysed by argininosuccinate synthase: argG (LEPBI_I0087).
3. N-(L-Arginino)succinate => L-Arginine + Fumarate. N-(L-Arginino)succinate <=> Fumarate + L-Arginine (R01086, EC 4.3.2.1). Catalysed by argininosuccinate lyase: argH (LEPBI_I1606).

Ornithine-ammonia cycle (module M00978, partly present)
1. Ammonia => L-Glutamine. ATP + L-Glutamate + Ammonia <=> ADP + Orthophosphate + L-Glutamine (R00253, EC 6.3.1.2). Catalysed by glutamine synthetase: glnA (LEPBI_I1418).
2. L-Glutamine => Carbamoyl phosphate. 2 ATP + L-Glutamine + HCO3- + H2O <=> 2 ADP + Orthophosphate + L-Glutamate + Carbamoyl phosphate (R00575, EC 6.3.5.5). Catalysed by carbamoyl-phosphate synthase large subunit: carB (LEPBI_I1281); carbamoyl-phosphate synthase small subunit: carA (LEPBI_I0815).
3. Carbamoyl phosphate => L-Citrulline. Reaction R01398 (argF), as in step 1 of module M00844.
4. L-Citrulline => N-(L-Arginino)succinate. Reaction R01954 (argG), as in step 2 of module M00844.
5. N-(L-Arginino)succinate => L-Arginine. Reaction R01086 (argH), as in step 3 of module M00844.
6. L-Arginine => CO2 + Ammonia. Reaction R13308. No gene is listed for this step.

Further reactions
L-Glutamine => Ammonia. L-Glutamine + H2O <=> L-Glutamate + Ammonia (R00256, EC 3.5.1.2, 6.3.5.5). Catalysed by carbamoyl-phosphate synthase large subunit: carB; carbamoyl-phosphate synthase small subunit: carA; phosphoribosylformylglycinamidine synthase subunit PurQ / glutaminase: purQ (LEPBI_I1923).
2-Oxoglutarate => L-Glutamate. L-Alanine + 2-Oxoglutarate <=> Pyruvate + L-Glutamate (R00258, EC 2.6.1.2). Catalysed by alanine-synthesizing transaminase: LEPBI_I3256.
2-Oxoglutarate => L-Glutamate. L-Aspartate + 2-Oxoglutarate <=> Oxaloacetate + L-Glutamate (R00355, EC 2.6.1.1). Catalysed by aspartate aminotransferase: aatA (LEPBI_I2543).

Modules complete in this genome
Ornithine biosynthesis, glutamate => ornithine (M00028)
Arginine biosynthesis, ornithine => arginine (M00844)
